# Fatty acid biosynthesis - Sandaracinobacteroides saxicola
KEGG pathway sand00061
Organism: Sandaracinobacteroides saxicola (Prokaryotes > Bacteria > Alphaproteobacteria > Sandaracinobacteroides)
The steps and any description are KEGG's general ones. This genome's genes are matched to them by orthology.
Class: Metabolism > Lipid metabolism

## Fatty acid biosynthesis, elongation (module M00083, complete in this genome)
1. Acetyl-[acyl-carrier protein] + Malonyl-[acyl-carrier protein] => Acetoacetyl-[acp]. Acetyl-[acyl-carrier protein] + Malonyl-[acyl-carrier protein] <=> Acetoacetyl-[acp] + CO2 + Acyl-carrier protein (R04355, EC 2.3.1.179). Catalysed by 3-oxoacyl-[acyl-carrier-protein] synthase II: fabF (H3309_13540).
2. Acetoacetyl-[acp] <=> (3R)-3-Hydroxybutanoyl-[acyl-carrier protein]. (3R)-3-Hydroxybutanoyl-[acyl-carrier protein] + NADP+ <=> Acetoacetyl-[acp] + NADPH + H+ (R04533, EC 1.1.1.100). Catalysed by 3-oxoacyl-[acyl-carrier protein] reductase: H3309_08320, fabG (H3309_13550), H3309_15165.
3. (3R)-3-Hydroxybutanoyl-[acyl-carrier protein] <=> But-2-enoyl-[acyl-carrier protein]. (3R)-3-Hydroxybutanoyl-[acyl-carrier protein] <=> But-2-enoyl-[acyl-carrier protein] + H2O (R04428, EC 4.2.1.59). Catalysed by 3-hydroxyacyl-[acyl-carrier-protein] dehydratase: fabZ (H3309_05965).
4. But-2-enoyl-[acyl-carrier protein] <=> Butyryl-[acp]. Butyryl-[acp] + NAD+ <=> But-2-enoyl-[acyl-carrier protein] + NADH + H+ (R04429, EC 1.3.1.9). Catalysed by enoyl-[acyl-carrier protein] reductase I: fabI (H3309_11830); enoyl-[acyl-carrier protein] reductase II: H3309_03725, H3309_07345, H3309_14505. Alternatively: Butyryl-[acp] + NADP+ <=> But-2-enoyl-[acyl-carrier protein] + NADPH + H+ (R04430, EC 1.3.1.10). Catalysed by enoyl-[acyl-carrier protein] reductase I: fabI.
5. Butyryl-[acp] + Malonyl-[acyl-carrier protein] => 3-Oxohexanoyl-[acp]. Butyryl-[acp] + Malonyl-[acyl-carrier protein] <=> 3-Oxohexanoyl-[acp] + CO2 + Acyl-carrier protein (R04952, EC 2.3.1.179). Catalysed by 3-oxoacyl-[acyl-carrier-protein] synthase II: fabF.
6. 3-Oxohexanoyl-[acp] <=> (3R)-3-Hydroxyhexanoyl-[acyl-carrier protein]. (3R)-3-Hydroxyhexanoyl-[acyl-carrier protein] + NADP+ <=> 3-Oxohexanoyl-[acp] + NADPH + H+ (R04953, EC 1.1.1.100). Catalysed by 3-oxoacyl-[acyl-carrier protein] reductase: H3309_08320, fabG, H3309_15165.
7. (3R)-3-Hydroxyhexanoyl-[acyl-carrier protein] <=> trans-Hex-2-enoyl-[acp]. (3R)-3-Hydroxyhexanoyl-[acyl-carrier protein] <=> trans-Hex-2-enoyl-[acp] + H2O (R04954, EC 4.2.1.59). Catalysed by 3-hydroxyacyl-[acyl-carrier-protein] dehydratase: fabZ.
8. trans-Hex-2-enoyl-[acp] <=> Hexanoyl-[acp]. Hexanoyl-[acp] + NAD+ <=> trans-Hex-2-enoyl-[acp] + NADH + H+ (R04955, EC 1.3.1.9). Catalysed by enoyl-[acyl-carrier protein] reductase I: fabI; enoyl-[acyl-carrier protein] reductase II: H3309_03725, H3309_07345, H3309_14505. Alternatively: Hexanoyl-[acp] + NADP+ <=> trans-Hex-2-enoyl-[acp] + NADPH + H+ (R04956, EC 1.3.1.10). Catalysed by enoyl-[acyl-carrier protein] reductase I: fabI.
9. Hexanoyl-[acp] + Malonyl-[acyl-carrier protein] => 3-Oxooctanoyl-[acp]. Hexanoyl-[acp] + Malonyl-[acyl-carrier protein] <=> 3-Oxooctanoyl-[acp] + CO2 + Acyl-carrier protein (R04957, EC 2.3.1.179). Catalysed by 3-oxoacyl-[acyl-carrier-protein] synthase II: fabF.
10. 3-Oxooctanoyl-[acp] <=> (3R)-3-Hydroxyoctanoyl-[acyl-carrier protein]. (3R)-3-Hydroxyoctanoyl-[acyl-carrier protein] + NADP+ <=> 3-Oxooctanoyl-[acp] + NADPH + H+ (R04536, EC 1.1.1.100). Catalysed by 3-oxoacyl-[acyl-carrier protein] reductase: H3309_08320, fabG, H3309_15165.
11. (3R)-3-Hydroxyoctanoyl-[acyl-carrier protein] <=> trans-Oct-2-enoyl-[acp]. (3R)-3-Hydroxyoctanoyl-[acyl-carrier protein] <=> trans-Oct-2-enoyl-[acp] + H2O (R04537, EC 4.2.1.59). Catalysed by 3-hydroxyacyl-[acyl-carrier-protein] dehydratase: fabZ.
12. trans-Oct-2-enoyl-[acp] <=> Octanoyl-[acp]. Octanoyl-[acp] + NAD+ <=> trans-Oct-2-enoyl-[acp] + NADH + H+ (R04958, EC 1.3.1.9). Catalysed by enoyl-[acyl-carrier protein] reductase I: fabI; enoyl-[acyl-carrier protein] reductase II: H3309_03725, H3309_07345, H3309_14505. Alternatively: Octanoyl-[acp] + NADP+ <=> trans-Oct-2-enoyl-[acp] + NADPH + H+ (R04959, EC 1.3.1.10). Catalysed by enoyl-[acyl-carrier protein] reductase I: fabI.
13. Octanoyl-[acp] + Malonyl-[acyl-carrier protein] => 3-Oxodecanoyl-[acp]. Octanoyl-[acp] + Malonyl-[acyl-carrier protein] <=> 3-Oxodecanoyl-[acp] + CO2 + Acyl-carrier protein (R04960, EC 2.3.1.179). Catalysed by 3-oxoacyl-[acyl-carrier-protein] synthase II: fabF.
14. 3-Oxodecanoyl-[acp] <=> (3R)-3-Hydroxydecanoyl-[acyl-carrier protein]. (3R)-3-Hydroxydecanoyl-[acyl-carrier protein] + NADP+ <=> 3-Oxodecanoyl-[acp] + NADPH (R04534, EC 1.1.1.100). Catalysed by 3-oxoacyl-[acyl-carrier protein] reductase: H3309_08320, fabG, H3309_15165.
15. (3R)-3-Hydroxydecanoyl-[acyl-carrier protein] <=> trans-Dec-2-enoyl-[acp]. (3R)-3-Hydroxydecanoyl-[acyl-carrier protein] <=> trans-Dec-2-enoyl-[acp] + H2O (R04535, EC 4.2.1.59). Catalysed by 3-hydroxyacyl-[acyl-carrier-protein] dehydratase: fabZ.
16. trans-Dec-2-enoyl-[acp] <=> Decanoyl-[acp]. Decanoyl-[acp] + NAD+ <=> trans-Dec-2-enoyl-[acp] + NADH + H+ (R04961, EC 1.3.1.9). Catalysed by enoyl-[acyl-carrier protein] reductase I: fabI; enoyl-[acyl-carrier protein] reductase II: H3309_03725, H3309_07345, H3309_14505. Alternatively: Decanoyl-[acp] + NADP+ <=> trans-Dec-2-enoyl-[acp] + NADPH + H+ (R04962, EC 1.3.1.10). Catalysed by enoyl-[acyl-carrier protein] reductase I: fabI.
17. Decanoyl-[acp] + Malonyl-[acyl-carrier protein] => 3-Oxododecanoyl-[acp]. Decanoyl-[acp] + Malonyl-[acyl-carrier protein] <=> 3-Oxododecanoyl-[acp] + CO2 + Acyl-carrier protein (R04963, EC 2.3.1.179). Catalysed by 3-oxoacyl-[acyl-carrier-protein] synthase II: fabF.
18. 3-Oxododecanoyl-[acp] <=> (3R)-3-Hydroxydodecanoyl-[acyl-carrier protein]. (3R)-3-Hydroxydodecanoyl-[acyl-carrier protein] + NADP+ <=> 3-Oxododecanoyl-[acp] + NADPH + H+ (R04964, EC 1.1.1.100). Catalysed by 3-oxoacyl-[acyl-carrier protein] reductase: H3309_08320, fabG, H3309_15165.
19. (3R)-3-Hydroxydodecanoyl-[acyl-carrier protein] <=> trans-Dodec-2-enoyl-[acp]. (3R)-3-Hydroxydodecanoyl-[acyl-carrier protein] <=> trans-Dodec-2-enoyl-[acp] + H2O (R04965, EC 4.2.1.59). Catalysed by 3-hydroxyacyl-[acyl-carrier-protein] dehydratase: fabZ.
20. trans-Dodec-2-enoyl-[acp] <=> Dodecanoyl-[acyl-carrier protein]. Dodecanoyl-[acyl-carrier protein] + NAD+ <=> trans-Dodec-2-enoyl-[acp] + NADH + H+ (R04724, EC 1.3.1.9). Catalysed by enoyl-[acyl-carrier protein] reductase I: fabI; enoyl-[acyl-carrier protein] reductase II: H3309_03725, H3309_07345, H3309_14505. Alternatively: Dodecanoyl-[acyl-carrier protein] + NADP+ <=> trans-Dodec-2-enoyl-[acp] + NADPH + H+ (R04725, EC 1.3.1.10). Catalysed by enoyl-[acyl-carrier protein] reductase I: fabI.
21. Dodecanoyl-[acyl-carrier protein] + Malonyl-[acyl-carrier protein] => 3-Oxotetradecanoyl-[acp]. Dodecanoyl-[acyl-carrier protein] + Malonyl-[acyl-carrier protein] <=> 3-Oxotetradecanoyl-[acp] + CO2 + Acyl-carrier protein (R04726, EC 2.3.1.179). Catalysed by 3-oxoacyl-[acyl-carrier-protein] synthase II: fabF.
22. 3-Oxotetradecanoyl-[acp] <=> (3R)-3-Hydroxytetradecanoyl-[acyl-carrier protein]. (3R)-3-Hydroxytetradecanoyl-[acyl-carrier protein] + NADP+ <=> 3-Oxotetradecanoyl-[acp] + NADPH + H+ (R04566, EC 1.1.1.100). Catalysed by 3-oxoacyl-[acyl-carrier protein] reductase: H3309_08320, fabG, H3309_15165.
23. (3R)-3-Hydroxytetradecanoyl-[acyl-carrier protein] <=> trans-Tetradec-2-enoyl-[acp]. (3R)-3-Hydroxytetradecanoyl-[acyl-carrier protein] <=> trans-Tetradec-2-enoyl-[acp] + H2O (R04568, EC 4.2.1.59). Catalysed by 3-hydroxyacyl-[acyl-carrier-protein] dehydratase: fabZ.
24. trans-Tetradec-2-enoyl-[acp] <=> Tetradecanoyl-[acp]. Tetradecanoyl-[acp] + NAD+ <=> trans-Tetradec-2-enoyl-[acp] + NADH + H+ (R04966, EC 1.3.1.9). Catalysed by enoyl-[acyl-carrier protein] reductase I: fabI; enoyl-[acyl-carrier protein] reductase II: H3309_03725, H3309_07345, H3309_14505. Alternatively: Tetradecanoyl-[acp] + NADP+ <=> trans-Tetradec-2-enoyl-[acp] + NADPH + H+ (R04967, EC 1.3.1.10). Catalysed by enoyl-[acyl-carrier protein] reductase I: fabI.
25. Tetradecanoyl-[acp] + Malonyl-[acyl-carrier protein] => 3-Oxohexadecanoyl-[acp]. Tetradecanoyl-[acp] + Malonyl-[acyl-carrier protein] <=> 3-Oxohexadecanoyl-[acp] + CO2 + Acyl-carrier protein (R04968, EC 2.3.1.179). Catalysed by 3-oxoacyl-[acyl-carrier-protein] synthase II: fabF.
26. 3-Oxohexadecanoyl-[acp] <=> (3R)-3-Hydroxypalmitoyl-[acyl-carrier protein]. (3R)-3-Hydroxypalmitoyl-[acyl-carrier protein] + NADP+ <=> 3-Oxohexadecanoyl-[acp] + NADPH + H+ (R04543, EC 1.1.1.100). Catalysed by 3-oxoacyl-[acyl-carrier protein] reductase: H3309_08320, fabG, H3309_15165.
27. (3R)-3-Hydroxypalmitoyl-[acyl-carrier protein] <=> trans-Hexadec-2-enoyl-[acp]. (3R)-3-Hydroxypalmitoyl-[acyl-carrier protein] <=> trans-Hexadec-2-enoyl-[acp] + H2O (R04544, EC 4.2.1.59). Catalysed by 3-hydroxyacyl-[acyl-carrier-protein] dehydratase: fabZ.
28. trans-Hexadec-2-enoyl-[acp] <=> Hexadecanoyl-[acp]. Hexadecanoyl-[acp] + NAD+ <=> trans-Hexadec-2-enoyl-[acp] + NADH + H+ (R04969, EC 1.3.1.9). Catalysed by enoyl-[acyl-carrier protein] reductase I: fabI; enoyl-[acyl-carrier protein] reductase II: H3309_03725, H3309_07345, H3309_14505. Alternatively: Hexadecanoyl-[acp] + NADP+ <=> trans-Hexadec-2-enoyl-[acp] + NADPH + H+ (R04970, EC 1.3.1.10). Catalysed by enoyl-[acyl-carrier protein] reductase I: fabI.

## Fatty acid biosynthesis, initiation (module M00082, complete in this genome)
1. Acetyl-CoA <=> Malonyl-CoA. ATP + Acetyl-CoA + HCO3- <=> ADP + Orthophosphate + Malonyl-CoA (R00742, EC 6.4.1.2). Catalysed by acetyl-CoA carboxylase, biotin carboxylase subunit: accC (H3309_12765); acetyl-CoA carboxylase carboxyl transferase subunit alpha: H3309_13750; acetyl-CoA carboxylase carboxyl transferase subunit beta: H3309_15420; acetyl-CoA carboxylase biotin carboxyl carrier protein: H3309_12760.
2. Malonyl-CoA => Malonyl-[acyl-carrier protein]. Malonyl-CoA + Acyl-carrier protein <=> CoA + Malonyl-[acyl-carrier protein] (R01626, EC 2.3.1.39). Catalysed by [acyl-carrier-protein] S-malonyltransferase: fabD (H3309_13555).
3. From the substrate of step 1: Acetyl-CoA => Acetyl-[acyl-carrier protein]. Reaction R01624. No gene is listed for this step.
4. Acetyl-[acyl-carrier protein] + Malonyl-[acyl-carrier protein] => Acetoacetyl-[acp]. Reaction R04355 (fabF), as in step 1 of module M00083.
Alternative to steps 3-4: Acetyl-CoA + Malonyl-[acyl-carrier protein] => Acetoacetyl-[acp]. Acetyl-CoA + Malonyl-[acyl-carrier protein] <=> Acetoacetyl-[acp] + CoA + CO2 (R10707, EC 2.3.1.180). Catalysed by 3-oxoacyl-[acyl-carrier-protein] synthase III: H3309_04410.

## Further reactions
Hexadecanoic acid => Palmitoyl-CoA. ATP + Hexadecanoic acid + CoA <=> AMP + Palmitoyl-CoA + Diphosphate (R01280, EC 6.2.1.3). Catalysed by long-chain-fatty-acid---CoA ligase: H3309_00235, H3309_08440.
Acyl-[acyl-carrier protein] + Malonyl-[acyl-carrier protein] => 3-Oxoacyl-[acyl-carrier protein]. Acyl-[acyl-carrier protein] + Malonyl-[acyl-carrier protein] <=> 3-Oxoacyl-[acyl-carrier protein] + CO2 + Acyl-carrier protein (R02768, EC 2.3.1.179). Catalysed by 3-oxoacyl-[acyl-carrier-protein] synthase II: fabF.
3-Oxoacyl-[acyl-carrier protein] <=> (3R)-3-Hydroxyacyl-[acyl-carrier protein]. (3R)-3-Hydroxyacyl-[acyl-carrier protein] + NADP+ <=> 3-Oxoacyl-[acyl-carrier protein] + NADPH + H+ (R02767, EC 1.1.1.100). Catalysed by 3-oxoacyl-[acyl-carrier protein] reductase: H3309_08320, fabG, H3309_15165.
(3R)-3-Hydroxyacyl-[acyl-carrier protein] <=> trans-2,3-Dehydroacyl-[acyl-carrier protein]. (3R)-3-Hydroxyacyl-[acyl-carrier protein] <=> trans-2,3-Dehydroacyl-[acyl-carrier protein] + H2O (R10208, EC 4.2.1.59). Catalysed by 3-hydroxyacyl-[acyl-carrier-protein] dehydratase: fabZ.
trans-2,3-Dehydroacyl-[acyl-carrier protein] <=> Acyl-[acyl-carrier protein]. Acyl-[acyl-carrier protein] + NAD+ <=> trans-2,3-Dehydroacyl-[acyl-carrier protein] + NADH + H+ (R01403, EC 1.3.1.9). Catalysed by enoyl-[acyl-carrier protein] reductase I: fabI; enoyl-[acyl-carrier protein] reductase II: H3309_03725, H3309_07345, H3309_14505.
trans-2,3-Dehydroacyl-[acyl-carrier protein] <=> Acyl-[acyl-carrier protein]. Acyl-[acyl-carrier protein] + NADP+ <=> trans-2,3-Dehydroacyl-[acyl-carrier protein] + NADPH + H+ (R01404, EC 1.3.1.10). Catalysed by enoyl-[acyl-carrier protein] reductase I: fabI.
Hexadecanoyl-[acp] + Malonyl-[acyl-carrier protein] => 3-Oxostearoyl-[acp]. Hexadecanoyl-[acp] + Malonyl-[acyl-carrier protein] <=> 3-Oxostearoyl-[acp] + Acyl-carrier protein + CO2 (R07762, EC 2.3.1.179). Catalysed by 3-oxoacyl-[acyl-carrier-protein] synthase II: fabF.
3-Oxostearoyl-[acp] <=> (3R)-3-Hydroxyoctadecanoyl-[acyl-carrier protein]. 3-Oxostearoyl-[acp] + NADPH + H+ <=> (3R)-3-Hydroxyoctadecanoyl-[acyl-carrier protein] + NADP+ (R07763, EC 1.1.1.100). Catalysed by 3-oxoacyl-[acyl-carrier protein] reductase: H3309_08320, fabG, H3309_15165.
(3R)-3-Hydroxyoctadecanoyl-[acyl-carrier protein] <=> (2E)-Octadecenoyl-[acp]. (3R)-3-Hydroxyoctadecanoyl-[acyl-carrier protein] <=> (2E)-Octadecenoyl-[acp] + H2O (R07764, EC 2.3.1.-, 4.2.1.-). Catalysed by 3-hydroxyacyl-[acyl-carrier-protein] dehydratase: fabZ.
(2E)-Octadecenoyl-[acp] <=> Octadecanoyl-[acyl-carrier protein]. (2E)-Octadecenoyl-[acp] + NADH + H+ <=> Octadecanoyl-[acyl-carrier protein] + NAD+ (R07765, EC 1.3.1.9). Catalysed by enoyl-[acyl-carrier protein] reductase I: fabI; enoyl-[acyl-carrier protein] reductase II: H3309_03725, H3309_07345, H3309_14505.
Long-chain fatty acid => Long-chain acyl-CoA. ATP + Long-chain fatty acid + CoA <=> AMP + Diphosphate + Long-chain acyl-CoA (R00390, EC 6.2.1.3). Catalysed by long-chain-fatty-acid---CoA ligase: H3309_00235, H3309_08440.

## Other genes on the map
H3309_08670: acyl carrier protein [K02078]
H3309_11265: acyl carrier protein [K02078]
H3309_12145: acyl carrier protein [K02078]
H3309_13545: acyl carrier protein [K02078]

## Modules complete in this genome
beta-Oxidation, acyl-CoA synthesis (M00086)
Fatty acid biosynthesis, initiation (M00082)
Fatty acid biosynthesis, elongation (M00083)
